Organism: Marinomonas profundimaris. Proteins placed by automatic annotation (unreviewed entries).

Sub-pathway: 5-aminolevulinate from L-glutamyl-tRNA(Glu)
Step 1 of 2: glutamyl-tRNA reductase (EC 1.2.1.70). Genes: hemA (D104_09620, W1RZR7)
  (S)-4-amino-5-oxopentanoate + tRNA(Glu) + NADP(+) = L-glutamyl-tRNA(Glu) + NADPH + H(+) [RHEA:12344]
Step 2 of 2: glutamate-1-semialdehyde 2,1-aminomutase (EC 5.4.3.8). Genes: hemL (D104_15790, W1RPQ8)
  (S)-4-amino-5-oxopentanoate = 5-aminolevulinate [RHEA:14265]

Sub-pathway: coproporphyrinogen-III from 5-aminolevulinate
Step 1 of 4: porphobilinogen synthase (EC 4.2.1.24). Genes: D104_13570 (W1RRJ7)
  2 5-aminolevulinate = porphobilinogen + 2 H2O + H(+) [RHEA:24064]
Step 2 of 4: hydroxymethylbilane synthase (EC 2.5.1.61). Genes: hemC (D104_09570, W1RXB4)
  4 porphobilinogen + H2O = hydroxymethylbilane + 4 NH4(+) [RHEA:13185]
Step 3 of 4: uroporphyrinogen-III synthase (EC 4.2.1.75). Genes: D104_09575 (W1RU47)
  hydroxymethylbilane = uroporphyrinogen III + H2O [RHEA:18965]
Step 4 of 4: uroporphyrinogen decarboxylase (EC 4.1.1.37). Genes: hemE (D104_15015, W1RPH9)
  uroporphyrinogen III + 4 H(+) = coproporphyrinogen III + 4 CO2 [RHEA:19865]

Sub-pathway: protoporphyrinogen-IX from coproporphyrinogen-III (AdoMet route)
Step 1 of 1: coproporphyrinogen dehydrogenase (EC 1.3.98.3). Genes: D104_17095 (W1RQW2)
  coproporphyrinogen III + 2 S-adenosyl-L-methionine = protoporphyrinogen IX + 2 5'-deoxyadenosine + 2 L-methionine + 2 CO2 [RHEA:15425]

Sub-pathway: protoporphyrinogen-IX from coproporphyrinogen-III (O2 route)
Step 1 of 1: coproporphyrinogen oxidase (EC 1.3.3.3). Genes: hemF (D104_11270, W1RYA6)
  coproporphyrinogen III + O2 + 2 H(+) = protoporphyrinogen IX + 2 CO2 + 2 H2O [RHEA:18257]

Sub-pathway: protoporphyrin-IX from protoporphyrinogen-IX
Step 1 of 1: protoporphyrinogen IX dehydrogenase (quinone) (EC 1.3.5.3). Genes: hemG (D104_00795, W1S2V4)
  protoporphyrinogen IX + 3 a menaquinone = protoporphyrin IX + 3 a menaquinol [RHEA:27409]
  protoporphyrinogen IX + 3 a quinone = protoporphyrin IX + 3 a quinol [RHEA:65032]
  protoporphyrinogen IX + 3 a ubiquinone = protoporphyrin IX + 3 a ubiquinol [RHEA:63936]

Pathway: protoporphyrin-IX biosynthesis (porphyrin-containing compound metabolism) in Marinomonas profundimaris.
